One subsystem of AGORA2 Fusobacterium varium ATCC 27725, a genome-scale metabolic model of Fusobacterium varium ATCC 27725, version 2.01: 16 reactions and 17 genes.

1. L-aspartate oxidase, EC 1.4.3.16
   L-aspartate + H2O + O2 -> Hydrogen peroxide + Ammonium + Oxaloacetate  (cytosol)
   Genes: 469618.3.peg.2773 or 469618.3.peg.2945 or 469618.3.peg.698

2. L-aspartate oxidase, EC 1.4.3.16
   L-aspartate + O2 -> Hydrogen peroxide + H+ + Iminoaspartate  (cytosol)
   Genes: 469618.3.2773.peg or 469618.3.2945.peg or 469618.3.698.peg

3. quinolinate synthase, EC 4.1.99.-
   Dihydroxyacetone phosphate + Iminoaspartate -> 2 H2O + phosphate + quinolinate(2-)  (cytosol)
   Genes: 469618.3.2944.peg

4. Nicotinate-Nucleotide Diphosphorylase (Carboxylating), EC 2.4.2.19
   2 H+ + 5-Phospho-alpha-D-ribose 1-diphosphate + quinolinate(2-) -> CO2 + Nicotinate D-ribonucleotide + Diphosphate  (cytosol)
   Genes: 469618.3.2946.peg

5. Nicotinate-Nucleotide Adenylyltransferase, EC 2.7.7.1, 2.7.7.18
   ATP + H+ + Nicotinate D-ribonucleotide -> Deamino-NAD+ + Diphosphate  (cytosol)
   Genes: 469618.3.376.peg

6. NAD synthase (nh3), EC 6.3.1.5, 6.3.5.1
   ATP + Deamino-NAD+ + Ammonium -> AMP + H+ + NAD+ + Diphosphate  (cytosol)
   Genes: 469618.3.1885.peg

7. NAD Synthase (Glutamine-Hydrolysing), EC 6.3.5.1
   ATP + Deamino-NAD+ + L-glutamine + H2O -> AMP + L-glutamate + H+ + NAD+ + Diphosphate  (cytosol)
   Genes: 469618.3.peg.67

8. Nicotinate-nucleotide dimethylbenzimidazole phosphoribosyltransferase, EC 2.4.2.21
   5,6-Dimethylbenzimidazole + Nicotinate D-ribonucleotide -> N1-(5-Phospho-alpha-D-ribosyl)-5,6-dimethylbenzimidazole + H+ + Nicotinate  (cytosol)
   Genes: 469618.3.peg.2102

9. NAPRTase, EC 2.4.2.11
   H+ + Nicotinate + 5-Phospho-alpha-D-ribose 1-diphosphate -> Nicotinate D-ribonucleotide + Diphosphate  (cytosol)
   Genes: 469618.3.peg.276

10. Nicotinate D-Ribonucleotide Phosphohydrolase, EC 3.1.3.-, 3.1.3.5
   H2O + Nicotinate D-ribonucleotide -> Nicotinate D-ribonucleoside + phosphate  (cytosol)
   Genes: 469618.3.peg.2656

11. nucleotide phosphatase, EC 2.4.2.1
   H+ + Nicotinate + alpha-D-Ribose 1-phosphate <-> Nicotinate D-ribonucleoside + phosphate  (cytosol)
   Genes: 469618.3.peg.1574

12. L-aspartate oxidase, EC 1.4.3.16
   L-aspartate + FMN -> Reduced FMN + H+ + Iminoaspartate  (cytosol)
   Genes: 469618.3.peg.2773 or 469618.3.peg.2945 or 469618.3.peg.698

13. NAD Kinase, EC 2.7.1.23
   ATP + NAD+ -> ADP + H+ + NADP+  (cytosol)
   Genes: 469618.3.peg.470

14. NAD kinase (dTTP), EC 2.7.1.23
   dTTP + NAD+ -> dTDP + H+ + NADP+  (cytosol)
   Genes: 469618.3.peg.470

15. Purine-Nucleoside Phosphorylase, EC 2.4.2.-, 2.4.2.1
   phosphate + N-Ribosylnicotinamide <-> H+ + Nicotinamide + alpha-D-Ribose 1-phosphate  (cytosol)
   Genes: 469618.3.peg.1574

16. nicotinamidase, EC 3.5.1.19
   H2O + Nicotinamide -> Nicotinate + Ammonium  (cytosol)
   Genes: 469618.3.peg.19

Genes: 469618.3.peg.2773, 469618.3.peg.2945, 469618.3.peg.698, 469618.3.2773.peg, 469618.3.2945.peg, 469618.3.698.peg, 469618.3.peg.470, 469618.3.1885.peg, 469618.3.peg.67, 469618.3.peg.276, 469618.3.peg.19, 469618.3.376.peg, 469618.3.peg.2102, 469618.3.2946.peg, 469618.3.peg.1574, 469618.3.peg.2656, 469618.3.2944.peg

Subsystem: NAD metabolism